# Fluorobenzoate degradation - Corynebacterium cystitidis
KEGG pathway ccys00364
Organism: Corynebacterium cystitidis (Prokaryotes > Bacteria > Actinomycetota > Corynebacterium)
Derived from the reference map by orthology, which does not show that the pathway is active here.
Class: Metabolism > Xenobiotics biodegradation and metabolism

Reactions
  2-Fluorobenzoate => 2-Fluorocyclohexadiene-cis,cis-1,2-diol-1-carboxylate. 2-Fluorobenzoate + NADH + H+ + Oxygen <=> 2-Fluorocyclohexadiene-cis,cis-1,2-diol-1-carboxylate + NAD+ (R08100, EC 1.14.12.10). Catalysed by benzoate/toluate 1,2-dioxygenase subunit alpha: cbdA (SAMEA4530656_0418); benzoate/toluate 1,2-dioxygenase subunit beta: cbdB (SAMEA4530656_0417); benzoate/toluate 1,2-dioxygenase reductase component: benC (SAMEA4530656_0416).
  2-Fluorobenzoate => 6-Fluorocyclohexadiene-cis,cis-1,2-diol-1-carboxylate. 2-Fluorobenzoate + NADH + H+ + Oxygen <=> 6-Fluorocyclohexadiene-cis,cis-1,2-diol-1-carboxylate + NAD+ (R08101, EC 1.14.12.10). Catalysed by benzoate/toluate 1,2-dioxygenase subunit alpha: cbdA; benzoate/toluate 1,2-dioxygenase subunit beta: cbdB; benzoate/toluate 1,2-dioxygenase reductase component: benC.
  3-Fluorocatechol => 2-Fluoro-cis,cis-muconate. 3-Fluorocatechol + Oxygen <=> 2-Fluoro-cis,cis-muconate (R08114, EC 1.13.11.1). Catalysed by catechol 1,2-dioxygenase: clcA (SAMEA4530656_0419).
  4-Fluorocatechol => 3-Fluoro-cis,cis-muconate. 4-Fluorocatechol + Oxygen <=> 3-Fluoro-cis,cis-muconate (R08115, EC 1.13.11.1). Catalysed by catechol 1,2-dioxygenase: clcA.
  3-Fluoro-cis,cis-muconate <=> 4-Fluoromuconolactone (R08116, EC 5.5.1.1). Catalysed by muconate cycloisomerase: catB (SAMEA4530656_0420).
  3-Fluorobenzoate => 3-Fluorocyclohexadiene-cis,cis-1,2-diol-1-carboxylate. 3-Fluorobenzoate + NADH + Oxygen + H+ <=> 3-Fluorocyclohexadiene-cis,cis-1,2-diol-1-carboxylate + NAD+ (R08108, EC 1.14.12.10). Catalysed by benzoate/toluate 1,2-dioxygenase subunit alpha: cbdA; benzoate/toluate 1,2-dioxygenase subunit beta: cbdB; benzoate/toluate 1,2-dioxygenase reductase component: benC.
  3-Fluorocyclohexadiene-cis,cis-1,2-diol-1-carboxylate => 3-Fluorocatechol. 3-Fluorocyclohexadiene-cis,cis-1,2-diol-1-carboxylate + NAD+ <=> 3-Fluorocatechol + NADH + CO2 + H+ (R08111, EC 1.3.1.25). Catalysed by dihydroxycyclohexadiene carboxylate dehydrogenase: benD (SAMEA4530656_0415).
  3-Fluorobenzoate => 5-Fluorocyclohexadiene-cis,cis-1,2-diol-1-carboxylate. 3-Fluorobenzoate + NADH + H+ + Oxygen <=> 5-Fluorocyclohexadiene-cis,cis-1,2-diol-1-carboxylate + NAD+ (R08109, EC 1.14.12.10). Catalysed by benzoate/toluate 1,2-dioxygenase subunit alpha: cbdA; benzoate/toluate 1,2-dioxygenase subunit beta: cbdB; benzoate/toluate 1,2-dioxygenase reductase component: benC.
  5-Fluorocyclohexadiene-cis,cis-1,2-diol-1-carboxylate => 4-Fluorocatechol. 5-Fluorocyclohexadiene-cis,cis-1,2-diol-1-carboxylate + NAD+ <=> 4-Fluorocatechol + NADH + CO2 + H+ (R08112, EC 1.3.1.25). Catalysed by dihydroxycyclohexadiene carboxylate dehydrogenase: benD.
  4-Fluorobenzoate => 4-Fluorocyclohexadiene-cis,cis-1,2-diol-1-carboxylate. 4-Fluorobenzoate + NADH + H+ + Oxygen <=> 4-Fluorocyclohexadiene-cis,cis-1,2-diol-1-carboxylate + NAD+ (R08110, EC 1.14.12.10). Catalysed by benzoate/toluate 1,2-dioxygenase subunit alpha: cbdA; benzoate/toluate 1,2-dioxygenase subunit beta: cbdB; benzoate/toluate 1,2-dioxygenase reductase component: benC.
  4-Fluorocyclohexadiene-cis,cis-1,2-diol-1-carboxylate => 4-Fluorocatechol. 4-Fluorocyclohexadiene-cis,cis-1,2-diol-1-carboxylate + NAD+ <=> 4-Fluorocatechol + NADH + CO2 + H+ (R08113, EC 1.3.1.25). Catalysed by dihydroxycyclohexadiene carboxylate dehydrogenase: benD.
